EMBL GEMs Lishizhenia tianjinensis CGMCC 1 7005: Nitrogen metabolism
Organism: Lishizhenia tianjinensis CGMCC 1 7005
4 reactions and 2 genes.
The model file names no subsystems; reactions are grouped by the subsystem or pathway that their identifiers have in BiGG, VMH, KEGG or MetaCyc, so a group may be only a fragment of its pathway.

1. GLYCL 2 (GLYCL_2), EC 2.1.2.10
   CO2 + 5,10-Methylenetetrahydrofolate + NADH + Ammonium -> Glycine + NAD+ + 5,6,7,8-Tetrahydrofolate  (cytosol)
   Genes: WP_090245797.1

2. Carboxylic acid dissociation (H2CO3D)
   CO2 + H2O <-> Carbonic acid  (cytosol)
   Genes: WP_090252791.1

3. Nitrite Reductase (Ubiquinole-8, periplasm) (NTRIR3pp)
   3 Ubiquinol-8 [cytosol] + 2 H+ [periplasm] + Nitrite [periplasm] -> 3 Ubiquinone-8 [cytosol] + 2 H2O [periplasm] + Ammonium [periplasm]

4. Nitrite Reductase (Menaquinole-8, periplasm) (NTRIR4pp)
   3 Menaquinol 8 [cytosol] + 2 H+ [periplasm] + Nitrite [periplasm] -> 3 Menaquinone 8 [cytosol] + 2 H2O [periplasm] + Ammonium [periplasm]

Genes: WP_090245797.1, WP_090252791.1